Organism: Pseudoduganella dura. Proteins placed by automatic annotation (unreviewed entries).

Sub-pathway: 5-oxo-4,5-dihydro-2-furylacetate from catechol
Step 1 of 3: catechol 1,2-dioxygenase (EC 1.13.11.1). Genes: catA (GJV26_00575, A0A6I3XAD2)
  catechol + O2 = cis,cis-muconate + 2 H(+) [RHEA:23852]
Step 3 of 3: muconolactone Delta-isomerase (EC 5.3.3.4). Genes: catC (GJV26_00580, A0A6I3X2A1)
  (S)-muconolactone = (4,5-dihydro-5-oxofuran-2-yl)-acetate [RHEA:12348]

Pathway: beta-ketoadipate pathway (aromatic compound metabolism) in Pseudoduganella dura.
